# Alanine, aspartate and glutamate metabolism - Legionella sainthelensi
KEGG pathway lsh00250
Organism: Legionella sainthelensi (Prokaryotes > Bacteria > other Gammaproteobacteria > Legionella)
Projected from a reference pathway through KEGG orthologs, so not all of it need apply to this organism.
Class: Metabolism > Amino acid metabolism

GABA (gamma-Aminobutyrate) shunt (module M00027, partly present)
1) L-Glutamate => 4-Aminobutanoate. L-Glutamate <=> 4-Aminobutanoate + CO2 (R00261, EC 4.1.1.15). Catalysed by glutamate decarboxylase: CAB17_01350.
2) 4-Aminobutanoate <=> Succinate semialdehyde. Reaction R01648 or R10178. No gene is listed for this step.
3) Succinate semialdehyde => Succinate. Succinate semialdehyde + NAD+ + H2O <=> Succinate + NADH + H+ (R00713, EC 1.2.1.16). Catalysed by succinate-semialdehyde dehydrogenase / glutarate-semialdehyde dehydrogenase: CAB17_13110. Alternatively: Succinate semialdehyde + NADP+ + H2O <=> Succinate + NADPH + H+ (R00714, EC 1.2.1.16, 1.2.1.79). Catalysed by succinate-semialdehyde dehydrogenase / glutarate-semialdehyde dehydrogenase: CAB17_13110.

Further reactions
- L-Glutamate <=> Ammonia + 2-Oxoglutarate. L-Glutamate + NAD+ + H2O <=> 2-Oxoglutarate + Ammonia + NADH + H+ (R00243, EC 1.4.1.2). Catalysed by glutamate dehydrogenase: CAB17_08300, CAB17_13115.
- L-Glutamate => L-Glutamine. ATP + L-Glutamate + Ammonia <=> ADP + Orthophosphate + L-Glutamine (R00253, EC 6.3.1.2). Catalysed by glutamine synthetase: CAB17_09755, glnA (CAB17_14915).
- L-Glutamine => Ammonia + L-Glutamate. L-Glutamine + H2O <=> L-Glutamate + Ammonia (R00256, EC 3.5.1.2, 6.3.5.5). Catalysed by glutaminase: glsA (CAB17_02205); carbamoyl-phosphate synthase large subunit: CAB17_01910; carbamoyl-phosphate synthase small subunit: CAB17_17820; phosphoribosylformylglycinamidine synthase subunit PurQ / glutaminase: purQ (CAB17_03180).
- L-Glutamine => Carbamoyl phosphate. 2 ATP + L-Glutamine + HCO3- + H2O <=> 2 ADP + Orthophosphate + L-Glutamate + Carbamoyl phosphate (R00575, EC 6.3.5.5). Catalysed by carbamoyl-phosphate synthase large subunit: CAB17_01910; carbamoyl-phosphate synthase small subunit: CAB17_17820.
- L-Glutamine => D-Glucosamine 6-phosphate. L-Glutamine + D-Fructose 6-phosphate <=> L-Glutamate + D-Glucosamine 6-phosphate (R00768, EC 2.6.1.16). Catalysed by glutamine---fructose-6-phosphate transaminase (isomerizing): glmS (CAB17_05115).
- L-Glutamine => 5-Phosphoribosylamine. 5-Phosphoribosylamine + Diphosphate + L-Glutamate <=> L-Glutamine + 5-Phospho-alpha-D-ribose 1-diphosphate + H2O (R01072, EC 2.4.2.14). Catalysed by amidophosphoribosyltransferase: CAB17_03190.
- (S)-1-Pyrroline-5-carboxylate <=> L-Glutamate. (S)-1-Pyrroline-5-carboxylate + NAD+ + 2 H2O <=> L-Glutamate + NADH + H+ (R00707, EC 1.2.1.88). Catalysed by RHH-type transcriptional regulator, proline utilization regulon repressor / proline dehydrogenase / delta 1-pyrroline-5-carboxylate dehydrogenase: putA (CAB17_13620).
- (S)-1-Pyrroline-5-carboxylate <=> L-Glutamate. (S)-1-Pyrroline-5-carboxylate + NADP+ + 2 H2O <=> L-Glutamate + NADPH + H+ (R00708, EC 1.2.1.88). Catalysed by RHH-type transcriptional regulator, proline utilization regulon repressor / proline dehydrogenase / delta 1-pyrroline-5-carboxylate dehydrogenase: putA.
- Pyruvate => L-Alanine. L-Alanine + NAD+ + H2O <=> Pyruvate + Ammonia + NADH + H+ (R00396, EC 1.4.1.1). Catalysed by alanine dehydrogenase: ald (CAB17_08680).
- L-Alanine => Pyruvate. L-Alanine + Glyoxylate <=> Pyruvate + Glycine (R00369, EC 2.6.1.44). Catalysed by alanine-glyoxylate transaminase / (R)-3-amino-2-methylpropionate-pyruvate transaminase: CAB17_16240.
- L-Aspartate <=> Oxaloacetate. L-Aspartate + 2-Oxoglutarate <=> Oxaloacetate + L-Glutamate (R00355, EC 2.6.1.1). Catalysed by aspartate aminotransferase: CAB17_03560, CAB17_10915.
- L-Aspartate => Oxaloacetate. L-Aspartate + H2O + Oxygen <=> Oxaloacetate + Ammonia + Hydrogen peroxide (R00357, EC 1.4.3.16). Catalysed by L-aspartate oxidase: nadB (CAB17_15660).
- L-Aspartate => L-Asparagine. ATP + L-Aspartate + Ammonia <=> AMP + Diphosphate + L-Asparagine (R00483, EC 6.3.1.1). Catalysed by aspartate--ammonia ligase: CAB17_07790.
- L-Asparagine => L-Aspartate. L-Asparagine + H2O <=> L-Aspartate + Ammonia (R00485, EC 3.5.1.1). Catalysed by L-asparaginase: CAB17_04990; L-asparaginase / beta-aspartyl-peptidase: CAB17_17980.
- L-Aspartate <=> L-Asparagine. ATP + L-Aspartate + L-Glutamine + H2O <=> AMP + Diphosphate + L-Asparagine + L-Glutamate (R00578, EC 6.3.5.4). Catalysed by asparagine synthase (glutamine-hydrolysing): CAB17_02615.
- L-Aspartate => N6-(1,2-Dicarboxyethyl)-AMP. GTP + IMP + L-Aspartate <=> GDP + Orthophosphate + N6-(1,2-Dicarboxyethyl)-AMP (R01135, EC 6.3.4.4). Catalysed by adenylosuccinate synthase: CAB17_00310.
- N6-(1,2-Dicarboxyethyl)-AMP => Fumarate. N6-(1,2-Dicarboxyethyl)-AMP <=> Fumarate + AMP (R01083, EC 4.3.2.2). Catalysed by adenylosuccinate lyase: CAB17_15655.
- L-Aspartate => N-Carbamoyl-L-aspartate. Carbamoyl phosphate + L-Aspartate <=> Orthophosphate + N-Carbamoyl-L-aspartate (R01397, EC 2.1.3.2). Catalysed by aspartate carbamoyltransferase catalytic subunit: CAB17_00490.
- L-Aspartate => N-(L-Arginino)succinate. ATP + L-Citrulline + L-Aspartate <=> AMP + Diphosphate + N-(L-Arginino)succinate (R01954, EC 6.3.4.5). Catalysed by argininosuccinate synthase: CAB17_16720.
- N-(L-Arginino)succinate => Fumarate. N-(L-Arginino)succinate <=> Fumarate + L-Arginine (R01086, EC 4.3.2.1). Catalysed by argininosuccinate lyase: argH (CAB17_16715).
